One subsystem of EMBL GEMs Nitrobacter winogradskyi Nb 255, a genome-scale metabolic model of Nitrobacter winogradskyi Nb 255: 123 reactions and 90 genes.
The model file names no subsystems; reactions are grouped by the subsystem or pathway that their identifiers have in BiGG, VMH, KEGG or MetaCyc, so a group may be only a fragment of its pathway.

1. 4-aminobenzoate synthase, EC 4.1.3.38
   4-amino-4-deoxychorismate => 4-Aminobenzoate + H+ + Pyruvate  (cytosol)
   Genes: WP_011314945.1

2. Dihydropteroate synthase, EC 2.5.1.15
   4-Aminobenzoate + 6-hydroxymethyl-dihydropterin pyrophosphate => Dihydropteroate + Diphosphate  (cytosol)
   Genes: WP_011315455.1

3. Dihydrofolate synthase, EC 6.3.2.17
   ATP + Dihydropteroate + L-Glutamate => ADP + 7,8-Dihydrofolate + H+ + Phosphate  (cytosol)
   Genes: WP_011313391.1

4. Dihydrofolate reductase, EC 1.5.1.3
   7,8-Dihydrofolate + H+ + Nicotinamide adenine dinucleotide phosphate - reduced <=> Nicotinamide adenine dinucleotide phosphate + 5,6,7,8-Tetrahydrofolate  (cytosol)
   Genes: WP_011315568.1

5. 1-deoxy-D-xylulose 5-phosphate synthase, EC 2.2.1.7
   Glyceraldehyde 3-phosphate + H+ + Pyruvate => CO2 + 1-deoxy-D-xylulose 5-phosphate  (cytosol)

6. 1-deoxy-D-xylulose reductoisomerase, EC 1.1.1.267
   1-deoxy-D-xylulose 5-phosphate + H+ + Nicotinamide adenine dinucleotide phosphate - reduced => 2-C-methyl-D-erythritol 4-phosphate + Nicotinamide adenine dinucleotide phosphate  (cytosol)
   Genes: WP_011315109.1

7. 2-C-methyl-D-erythritol 4-phosphate cytidylyltransferase, EC 2.7.7.60
   2-C-methyl-D-erythritol 4-phosphate + CTP + H+ => 4-(cytidine 5'-diphospho)-2-C-methyl-D-erythritol + Diphosphate  (cytosol)

8. 4-(cytidine 5'-diphospho)-2-C-methyl-D-erythritol kinase, EC 2.7.1.148
   4-(cytidine 5'-diphospho)-2-C-methyl-D-erythritol + ATP => 2-phospho-4-(cytidine 5'-diphospho)-2-C-methyl-D-erythritol + ADP + H+  (cytosol)
   Genes: WP_011315796.1

9. 2-C-methyl-D-erythritol 2,4-cyclodiphosphate synthase, EC 4.6.1.12
   2-phospho-4-(cytidine 5'-diphospho)-2-C-methyl-D-erythritol => 2-C-methyl-D-erythritol 2,4-cyclodiphosphate + CMP  (cytosol)
   Genes: WP_011314711.1

10. 2C-methyl-D-erythritol 2,4 cyclodiphosphate dehydratase
   2-C-methyl-D-erythritol 2,4-cyclodiphosphate + Nicotinamide adenine dinucleotide - reduced => 1-hydroxy-2-methyl-2-(E)-butenyl 4-diphosphate + H2O + Nicotinamide adenine dinucleotide  (cytosol)
   Genes: WP_011313822.1

11. 1-hydroxy-2-methyl-2-(E)-butenyl 4-diphosphate reductase (dmpp), EC 1.17.1.2
   H+ + 1-hydroxy-2-methyl-2-(E)-butenyl 4-diphosphate + Nicotinamide adenine dinucleotide - reduced => Dimethylallyl diphosphate + H2O + Nicotinamide adenine dinucleotide  (cytosol)
   Genes: WP_011313542.1 or WP_011315487.1

12. Dimethylallyltranstransferase, EC 2.5.1.1
   Dimethylallyl diphosphate + Isopentenyl diphosphate => Geranyl diphosphate + Diphosphate  (cytosol)
   Genes: WP_011313823.1 or WP_011315795.1

13. Geranyltranstransferase, EC 2.5.1.10
   Geranyl diphosphate + Isopentenyl diphosphate => Farnesyl diphosphate + Diphosphate  (cytosol)
   Genes: WP_011313823.1 or WP_011315492.1 or WP_011315795.1

14. Heme O synthase, EC 2.5.1.-
   Farnesyl diphosphate + H2O + Protoheme => Heme O + Diphosphate  (cytosol)
   Genes: WP_011313560.1

15. Octaprenyl pyrophosphate synthase, EC 2.5.1.90
   Farnesyl diphosphate + 5 Isopentenyl diphosphate => All-trans-Octaprenyl diphosphate + 5 Diphosphate  (cytosol)
   Genes: WP_011315795.1

16. 1,4-dihydroxy-2-naphthoate octaprenyltransferase
   1,4-Dihydroxy-2-naphthoate + All-trans-Octaprenyl diphosphate => 2-Demethylmenaquinone 8 + CO2 + H+ + Diphosphate  (cytosol)

17. S-adenosylmethione:2-demethylmenaquinone methyltransferase
   2-Demethylmenaquinone 8 + S-Adenosyl-L-methionine => S-Adenosyl-L-homocysteine + H+ + Menaquinone 8  (cytosol)
   Genes: WP_041345250.1

18. L-aspartate oxidase
   L-Aspartate + Menaquinone 8 => H+ + Iminoaspartate + Menaquinol 8  (cytosol)
   Genes: WP_011315637.1

19. Quinolinate synthase, EC 2.5.1.72
   Dihydroxyacetone phosphate + Iminoaspartate => 2 H2O + Phosphate + Quinolinate  (cytosol)
   Genes: WP_011315636.1

20. Nicotinate-nucleotide diphosphorylase (carboxylating), EC 2.4.2.19
   2 H+ + 5-Phospho-alpha-D-ribose 1-diphosphate + Quinolinate => CO2 + Nicotinate D-ribonucleotide + Diphosphate  (cytosol)
   Genes: WP_011315638.1

21. Undecaprenyl diphosphate synthase, EC 2.5.1, 2.5.1.31, 2.5.1.
   Farnesyl diphosphate + 8 Isopentenyl diphosphate => 8 Diphosphate + Undecaprenyl diphosphate  (cytosol)
   Genes: WP_011315111.1

22. 1-hydroxy-2-methyl-2-(E)-butenyl 4-diphosphate reductase (ipdp), EC 1.17.1.2
   H+ + 1-hydroxy-2-methyl-2-(E)-butenyl 4-diphosphate + Nicotinamide adenine dinucleotide - reduced => H2O + Isopentenyl diphosphate + Nicotinamide adenine dinucleotide  (cytosol)
   Genes: WP_011313542.1 or WP_011315487.1

23. Pyridoxine 5'-phosphate synthase
   1-deoxy-D-xylulose 5-phosphate + Nicotinamide adenine dinucleotide + O-Phospho-4-hydroxy-L-threonine => CO2 + H+ + 2 H2O + Nicotinamide adenine dinucleotide - reduced + Pyridoxine 5'-phosphate + Phosphate  (cytosol)
   Genes: WP_011314941.1 and WP_041345572.1

24. Pyridoxine 5'-phosphate oxidase, EC 1.4.3.5
   O2 + Pyridoxine 5'-phosphate => Hydrogen peroxide + Pyridoxal 5'-phosphate  (cytosol)
   Genes: WP_011313949.1

25. D-alanine transaminase
   D-Alanine + Pyridoxal 5'-phosphate => Pyridoxamine 5'-phosphate + Pyruvate  (cytosol)
   Genes: WP_011314984.1

26. Pyridoxamine 5'-phosphate oxidase, EC 1.4.3.5
   H2O + O2 + Pyridoxamine 5'-phosphate => Hydrogen peroxide + Ammonium + Pyridoxal 5'-phosphate  (cytosol)
   Genes: WP_011313949.1

27. Alanine transaminase
   L-Alanine + Pyridoxal 5'-phosphate => Pyridoxamine 5'-phosphate + Pyruvate  (cytosol)
   Genes: WP_011314984.1

28. Thiazole phosphate synthesis
   ATP + L-Cysteine + 1-deoxy-D-xylulose 5-phosphate + L-Tyrosine => 4-Methyl-5-(2-phosphoethyl)-thiazole + L-Alanine + AMP + CO2 + H+ + H2O + Diphosphate + 4-Hydroxy-benzyl alcohol  (cytosol)
   Genes: WP_011314978.1 or WP_011315674.1

29. Thiamine-phosphate diphosphorylase, EC 2.5.1.3
   2-Methyl-4-amino-5-hydroxymethylpyrimidine diphosphate + 4-Methyl-5-(2-phosphoethyl)-thiazole + H+ => Diphosphate + Thiamin monophosphate  (cytosol)
   Genes: WP_011315675.1

30. Thiamine-phosphate kinase, EC 2.7.4.16
   ATP + Thiamin monophosphate => ADP + Thiamine diphosphate  (cytosol)
   Genes: WP_011314978.1

31. S-adenosylmethione:2-demthylmenaquinole methyltransferase (menaquinone 8), EC 2.1.1.163
   2-Demethylmenaquinol 8 + S-Adenosyl-L-methionine => S-Adenosyl-L-homocysteine + H+ + Menaquinol 8  (cytosol)
   Genes: WP_041345250.1

32. 4-amino-2-methyl-5-phosphomethylpyrimidine synthetase
   5-amino-1-(5-phospho-D-ribosyl)imidazole + H2O => 4-Amino-2-methyl-5-phosphomethylpyrimidine + 2 Formate + 4 H+  (cytosol)
   Genes: WP_011315676.1

33. Phosphomethylpyrimidine kinase, EC 2.7.4.7
   4-Amino-2-methyl-5-phosphomethylpyrimidine + ATP => 2-Methyl-4-amino-5-hydroxymethylpyrimidine diphosphate + ADP  (cytosol)
   Genes: WP_041345420.1

34. 4-amino-2-methyl-5-phosphomethylpyrimidine synthetase
   5-amino-1-(5-phospho-D-ribosyl)imidazole + H2O + Nicotinamide adenine dinucleotide => 4-Amino-2-methyl-5-phosphomethylpyrimidine + 2 Formate + 3 H+ + Nicotinamide adenine dinucleotide - reduced  (cytosol)
   Genes: WP_011315676.1

35. Aspartate 1-decarboxylase, EC 4.1.1.15
   L-Aspartate + H+ => Beta-Alanine + CO2  (cytosol)
   Genes: WP_011314395.1

36. Pantothenate synthase, EC 6.3.2.1
   Beta-Alanine + ATP + (R)-Pantoate => AMP + H+ + (R)-Pantothenate + Diphosphate  (cytosol)
   Genes: WP_011314961.1

37. Pantothenate kinase, EC 2.7.1.33
   ATP + (R)-Pantothenate => D-4'-Phosphopantothenate + ADP + H+  (cytosol)
   Genes: WP_011313457.1

38. Phosphopantothenate-cysteine ligase, EC 6.3.2.5
   D-4'-Phosphopantothenate + CTP + L-Cysteine => N-((R)-4-Phosphopantothenoyl)-L-cysteine + CMP + H+ + Diphosphate  (cytosol)
   Genes: WP_011313382.1

39. Phosphopantothenoylcysteine decarboxylase, EC 4.1.1.36
   N-((R)-4-Phosphopantothenoyl)-L-cysteine + H+ => CO2 + Pantetheine 4'-phosphate  (cytosol)
   Genes: WP_011313382.1

40. Pantetheine-phosphate adenylyltransferase, EC 2.7.7.3
   ATP + H+ + Pantetheine 4'-phosphate => Dephospho-CoA + Diphosphate  (cytosol)
   Genes: WP_011315056.1

41. Dephospho-CoA kinase, EC 2.7.1.24
   ATP + Dephospho-CoA => ADP + Coenzyme A + H+  (cytosol)
   Genes: WP_011313441.1

42. L-aspartate oxidase
   L-Aspartate + Ubiquinone-8 => H+ + Iminoaspartate + Ubiquinol-8  (cytosol)
   Genes: WP_011315637.1

43. L-aspartate oxidase, EC 1.5.99
   L-Aspartate + Fumarate => H+ + Iminoaspartate + Succinate  (cytosol)
   Genes: WP_011315637.1

44. L-aspartate oxidase, EC 1.4.3.16
   L-Aspartate + O2 => H+ + Hydrogen peroxide + Iminoaspartate  (cytosol)
   Genes: WP_011315637.1

45. Biotin synthase (ala-L producing)
   L-Cysteine + Dethiobiotin => L-Alanine + Biotin + 2 H+  (cytosol)
   Genes: WP_011313577.1

46. Biotin synthase, EC 2.8.1.6
   Dethiobiotin + 2 Sulfur <=> Biotin + Hydrogen sulfide  (cytosol)

47. Biotin synthase, EC 2.8.1.6
   S-Adenosyl-L-methionine + Dethiobiotin + Sulfur => Biotin + 5'-Deoxyadenosine + H+ + L-Methionine  (cytosol)
   Genes: WP_011313577.1

48. 5'-deoxyadenosine nuclosidase
   5'-Deoxyadenosine + H2O => 5'-deoxyribose + Adenine  (cytosol)

49. Cyclic pyranopterin monophosphate synthase, EC 4.1.99.18
   GTP + H2O => Cyclic pyranopterin monophosphate + Diphosphate  (cytosol)

50. Molybdopterin synthase
   Cyclic pyranopterin monophosphate + Cu2+ + 2 MoaD Protein with thiocarboxylate => 5 H+ + 2 MoaD Protein with carboxylate + Molybdopterin  (cytosol)
   Genes: WP_011315727.1 and WP_011315728.1

51. Molybdopterin synthase sulfurylase
   ATP + H+ + MoaD Protein with carboxylate => MoaD Protein with bound AMP + Diphosphate  (cytosol)

52. MoaD sulfuration (nadh, assumed)
   IscS with bound sulfur + MoaD Protein with bound AMP + Nicotinamide adenine dinucleotide - reduced => AMP + IscS sulfur acceptor protein + MoaD Protein with thiocarboxylate + Nicotinamide adenine dinucleotide  (cytosol)

53. ISC Cysteine desulfuration
   L-Cysteine + IscS sulfur acceptor protein => L-Alanine + IscS with bound sulfur  (cytosol)
   Genes: WP_011314925.1

54. Molybdopterin adenylyltransferase, EC 2.7.7.75
   ATP + H+ + Molybdopterin => Adenylated molybdopterin + Diphosphate  (cytosol)
   Genes: WP_011315804.1

55. Bis-molybdenum cofactor synthase
   Molybdenum cofactor + Adenylated molybdopterin => AMP + Bis-molybdenum cofactor + Cu2+  (cytosol)
   Genes: WP_011315096.1

56. Bis-molybdopterin guanine dinucleotide synthase (single GDP)
   Bis-molybdenum cofactor + GTP + H+ => Bis-molybdopterin mono-guanine dinucleotide + Diphosphate  (cytosol)
   Genes: WP_011314276.1

57. Bis-molybdopterin guanine dinucleotide synthase
   Bis-molybdopterin mono-guanine dinucleotide + GTP + H+ => Bis-molybdopterin guanine dinucleotide + Diphosphate  (cytosol)
   Genes: WP_011314276.1

58. Molybdenum cofactor synthase
   2 H+ + Molybdate + Adenylated molybdopterin => AMP + Cu2+ + H2O + Molybdenum cofactor  (cytosol)
   Genes: WP_011315096.1

59. 3,4-Dihydroxy-2-butanone-4-phosphate synthase, EC 4.1.99.12
   D-Ribulose 5-phosphate => 3,4-dihydroxy-2-butanone 4-phosphate + Formate + H+  (cytosol)
   Genes: WP_011313934.1

60. Riboflavin synthase, EC 2.5.1.78
   4-(1-D-Ribitylamino)-5-aminouracil + 3,4-dihydroxy-2-butanone 4-phosphate => 6,7-Dimethyl-8-(1-D-ribityl)lumazine + 2 H2O + Phosphate  (cytosol)
   Genes: WP_011314980.1 or (WP_011314980.1 and WP_011314981.1)

61. Riboflavin synthase, EC 2.5.1.9
   2 6,7-Dimethyl-8-(1-D-ribityl)lumazine => 4-(1-D-Ribitylamino)-5-aminouracil + Riboflavin  (cytosol)
   Genes: WP_011314980.1 or WP_011314981.1 or (WP_011314980.1 and WP_011314981.1)

62. Riboflavin kinase, EC 2.7.1.26
   ATP + Riboflavin => ADP + FMN + H+  (cytosol)
   Genes: WP_011313881.1 or WP_011315745.1

63. FMN adenylyltransferase, EC 2.7.7.2
   ATP + FMN + H+ => Flavin adenine dinucleotide oxidized + Diphosphate  (cytosol)
   Genes: WP_011315745.1

64. FMN reductase, EC 1.5.1.42
   FMN + H+ + Nicotinamide adenine dinucleotide - reduced => Reduced FMN + Nicotinamide adenine dinucleotide  (cytosol)
   Genes: WP_011315077.1

65. FMN reductase, EC 1.5.1.39
   FMN + H+ + Nicotinamide adenine dinucleotide phosphate - reduced => Reduced FMN + Nicotinamide adenine dinucleotide phosphate  (cytosol)
   Genes: WP_011315077.1

66. 1,4-dihydroxy-2-napthoyl-CoA synthase
   H+ + O-Succinylbenzoyl-CoA => 1,4-dihydroxy-2-napthoyl-CoA + H2O  (cytosol)

67. 1,4-dihydroxy-2-napthoyl-CoA thioesterase
   1,4-dihydroxy-2-napthoyl-CoA + H2O => Coenzyme A + 1,4-Dihydroxy-2-naphthoate + H+  (cytosol)
   Genes: WP_011315922.1

68. Erythrose 4-phosphate dehydrogenase, EC 1.2.1.72
   D-Erythrose 4-phosphate + H2O + Nicotinamide adenine dinucleotide <=> 4-Phospho-D-erythronate + 2 H+ + Nicotinamide adenine dinucleotide - reduced  (cytosol)
   Genes: WP_011315933.1

69. Erythronate 4-phosphate (4per) dehydrogenase, EC 1.1.1.290
   4-Phospho-D-erythronate + Nicotinamide adenine dinucleotide <=> H+ + Nicotinamide adenine dinucleotide - reduced + 2-Oxo-3-hydroxy-4-phosphobutanoate  (cytosol)

70. O-Phospho-4-hydroxy-L-threonine:2-oxoglutarate aminotransferase, EC 2.6.1.52
   L-Glutamate + 2-Oxo-3-hydroxy-4-phosphobutanoate <=> 2-Oxoglutarate + O-Phospho-4-hydroxy-L-threonine  (cytosol)

71. 4-Hydroxy-L-threonine synthase, EC 4.2.3.1
   H2O + O-Phospho-4-hydroxy-L-threonine => 4-Hydroxy-L-threonine + Phosphate  (cytosol)
   Genes: WP_011313564.1

72. 4-Hydroxy-L-threonine kinase, EC 2.7.1
   4-Hydroxy-L-threonine + ATP => ADP + H+ + O-Phospho-4-hydroxy-L-threonine  (cytosol)

73. GDP diphosphokinase, EC 2.7.6.5
   ATP + GDP => AMP + H+ + Guanosine 3',5'-bis(diphosphate)  (cytosol)
   Genes: WP_049750631.1

74. Guanosine-3',5'-bis(diphosphate) 3'-diphosphatase, EC 3.1.7.2
   H2O + Guanosine 3',5'-bis(diphosphate) => GDP + Diphosphate  (cytosol)
   Genes: WP_011314720.1 or WP_049750631.1

75. Gamma-glutamylcysteine synthetase, EC 6.3.2.2
   ATP + L-Cysteine + L-Glutamate => ADP + Gamma-L-Glutamyl-L-cysteine + H+ + Phosphate  (cytosol)

76. Glutathione synthetase, EC 6.3.2.3
   ATP + Gamma-L-Glutamyl-L-cysteine + Glycine => ADP + Reduced glutathione + H+ + Phosphate  (cytosol)
   Genes: WP_011313454.1

77. Formaldehyde glutathione ligase (spontaneous), EC 4.4.1.22
   Formaldehyde + Reduced glutathione <=> Hydroxymethylglutathione  (cytosol)
   Genes: none (spontaneous)

78. Formaldehyde dehydrogenase, EC 1.1.1, 1.1.1.284
   Hydroxymethylglutathione + Nicotinamide adenine dinucleotide <=> S-Formylglutathione + H+ + Nicotinamide adenine dinucleotide - reduced  (cytosol)
   Genes: WP_011314996.1

79. S-Formylglutathione hydralase, EC 3.1.2.12
   S-Formylglutathione + H2O => Formate + Reduced glutathione + H+  (cytosol)

80. Glutathione oxidoreductase, EC 1.8.1.7
   Oxidized glutathione + H+ + Nicotinamide adenine dinucleotide phosphate - reduced <=> 2 Reduced glutathione + Nicotinamide adenine dinucleotide phosphate  (cytosol)
   Genes: WP_011314514.1

81. Glutathione hydralase (periplasmic), EC 3.4.19, 3.4.19.13
   Reduced glutathione + H2O => Cys-Gly + L-Glutamate  (periplasm)
   Genes: WP_011313498.1

82. GTP cyclohydrolase I, EC 3.5.4.16
   GTP + H2O => 2-Amino-4-hydroxy-6-(erythro-1,2,3-trihydroxypropyl)dihydropteridine triphosphate + Formate + H+  (cytosol)
   Genes: WP_011314608.1 or WP_011315084.1

83. Dihydroneopterin triphosphate pyrophosphatase, EC 3.6.1.67
   2-Amino-4-hydroxy-6-(erythro-1,2,3-trihydroxypropyl)dihydropteridine triphosphate + H2O => Dihydroneopterin monophosphate + H+ + Diphosphate  (cytosol)
   Genes: WP_011313782.1 or WP_011314917.1 or WP_041344661.1

84. Dihydroneopterin monophosphate dephosphorylase, EC 3.6.1.-
   Dihydroneopterin monophosphate + H2O => Dihydroneopterin + Phosphate  (cytosol)
   Genes: WP_011313782.1 or WP_011314917.1

85. Dihydroneopterin aldolase reversible, EC 4.1.2.25
   Dihydroneopterin <=> 6-hydroxymethyl dihydropterin + Glycolaldehyde  (cytosol)
   Genes: WP_011315456.1

86. 6-hydroxymethyl-dihydropterin pyrophosphokinase, EC 2.7.6.3
   6-hydroxymethyl dihydropterin + ATP => 6-hydroxymethyl-dihydropterin pyrophosphate + AMP + H+  (cytosol)
   Genes: WP_011315457.1

87. GTP cyclohydrolase II (25drapp), EC 3.5.4.25
   GTP + 3 H2O => 2,5-Diamino-6-(ribosylamino)-4-(3H)-pyrimidinone 5'-phosphate + Formate + 2 H+ + Diphosphate  (cytosol)
   Genes: WP_011313934.1

88. Diaminohydroxyphosphoribosylaminopryrimidine deaminase (25drapp), EC 3.5.4.26
   2,5-Diamino-6-(ribosylamino)-4-(3H)-pyrimidinone 5'-phosphate + H+ + H2O => 5-Amino-6-(5'-phosphoribosylamino)uracil + Ammonium  (cytosol)
   Genes: WP_011314982.1

89. 5-amino-6-(5-phosphoribosylamino)uracil reductase, EC 1.1.1.193
   5-Amino-6-(5'-phosphoribosylamino)uracil + H+ + Nicotinamide adenine dinucleotide phosphate - reduced => 5-Amino-6-(5'-phosphoribitylamino)uracil + Nicotinamide adenine dinucleotide phosphate  (cytosol)
   Genes: WP_011314982.1

90. Pyrimidine phosphatase, EC 3.1.3.-
   5-Amino-6-(5'-phosphoribitylamino)uracil + H2O => 4-(1-D-Ribitylamino)-5-aminouracil + Phosphate  (cytosol)

91. GTP diphosphokinase, EC 2.7.6.5
   ATP + GTP => AMP + Guanosine 3'-diphosphate 5'-triphosphate + H+  (cytosol)
   Genes: WP_049750631.1

92. Guanosine 3'-diphosphate 5'-triphosphate 3'-diphosphatase, EC 3.1.7.2
   Guanosine 3'-diphosphate 5'-triphosphate + H2O => GTP + Diphosphate  (cytosol)
   Genes: WP_011314720.1 or WP_049750631.1

93. Hydroxymethylpyrimidine kinase (ATP), EC 2.7.1.49
   4-Amino-5-hydroxymethyl-2-methylpyrimidine + ATP => 4-Amino-2-methyl-5-phosphomethylpyrimidine + ADP + H+  (cytosol)
   Genes: WP_041345420.1

94. Lipoyl(octanoyl) transferase
   H+ + Octanoyl-ACP (n-C8:0ACP) => Acyl carrier protein + Octanoate (protein bound)  (cytosol)
   Genes: WP_011314988.1

95. Lipoate synthase
   [4Fe-4S] iron-sulfur cluster + 2 S-Adenosyl-L-methionine + H+ + Nicotinamide adenine dinucleotide + Octanoate (protein bound) => [2Fe-2S] iron-sulfur cluster + 2 5'-Deoxyadenosine + 2 Fe2+ + Lipoate (protein bound) + 2 L-Methionine + Nicotinamide adenine dinucleotide - reduced  (cytosol)
   Genes: WP_011314708.1

96. Biotin synthase
   [2Fe-2S] iron-sulfur cluster + S-Adenosyl-L-methionine + Dethiobiotin => [2Fe-1S] desulfurated iron-sulfur cluster + Biotin + 5'-Deoxyadenosine + H+ + L-Methionine  (cytosol)
   Genes: WP_011313577.1

97. SUF [2Fe-2S] regeneration
   [2Fe-1S] desulfurated iron-sulfur cluster + ATP + H2O + SufBCD scaffold complex + SufSE with bound sulfur => ADP + 5 H+ + Phosphate + SufBCD with bound [2Fe-2S] cluster + SufSE sulfur acceptor complex  (cytosol)
   Genes: WP_011314921.1 and WP_011314922.1 and WP_011314923.1 and WP_011314924.1 and WP_011315446.1

98. SUF [2Fe-2S] Synthesis II
   ATP + Flavin adenine dinucleotide reduced + 2 Fe2+ + H2O + SufBCD with bound [2Fe-2S] cluster + 2 SufSE with bound sulfur => ADP + Flavin adenine dinucleotide oxidized + 7 H+ + Phosphate + SufBCD with two bound [2Fe-2S] clusters + 2 SufSE sulfur acceptor complex  (cytosol)

99. SUF [4Fe-4S] Reduction
   Flavin adenine dinucleotide reduced + 2 H+ + SufBCD with two bound [2Fe-2S] clusters => Flavin adenine dinucleotide oxidized + SufBCD with bound [4Fe-4S] cluster  (cytosol)
   Genes: WP_011314922.1 and WP_011314923.1 and WP_011314924.1

100. SUF [4Fe-4S] Transfer
   4 H+ + SufBCD with bound [4Fe-4S] cluster => [4Fe-4S] iron-sulfur cluster + SufBCD scaffold complex  (cytosol)
   Genes: WP_011314922.1 and WP_011314923.1 and WP_011314924.1 and WP_011315066.1

101. SUF Cysteine desulfuration
   L-Cysteine + SufSE sulfur acceptor complex => L-Alanine + SufSE with bound sulfur  (cytosol)
   Genes: WP_011314921.1 and WP_011315446.1

102. SUF [2Fe-2S] Transfer
   4 H+ + SufBCD with bound [2Fe-2S] cluster => [2Fe-2S] iron-sulfur cluster + SufBCD scaffold complex  (cytosol)
   Genes: WP_011314922.1 and WP_011314923.1 and WP_011314924.1 and WP_011315066.1

103. Ferrochelatase, EC 4.99.1.1
   Fe2+ + Protoporphyrin => 2 H+ + Protoheme  (cytosol)
   Genes: WP_041345393.1

104. Sirohydrochlorin ferrochelatase, EC 4.99.1.4
   Fe2+ + Sirohydrochlorin => 3 H+ + Siroheme  (cytosol)
   Genes: WP_011315960.1

105. 3-methyl-2-oxobutanoate hydroxymethyltransferase, EC 2.1.2.11
   3-Methyl-2-oxobutanoate + H2O + 5,10-Methylenetetrahydrofolate => 2-Dehydropantoate + 5,6,7,8-Tetrahydrofolate  (cytosol)
   Genes: WP_011315269.1

106. 2-dehydropantoate 2-reductase, EC 1.1.1.169
   2-Dehydropantoate + H+ + Nicotinamide adenine dinucleotide phosphate - reduced => Nicotinamide adenine dinucleotide phosphate + (R)-Pantoate  (cytosol)
   Genes: WP_011313500.1

107. NAD diphosphatase, EC 3.6.1.9
   H2O + Nicotinamide adenine dinucleotide => AMP + 2 H+ + NMN  (cytosol)
   Genes: WP_011314358.1

108. NMN nucleosidase, EC 3.2.2.14
   H2O + NMN => H+ + Nicotinamide + Alpha-D-Ribose 5-phosphate  (cytosol)

109. Nicotinamidase, EC 3.5.1.19
   H2O + Nicotinamide => Nicotinate + Ammonium  (cytosol)
   Genes: WP_011315866.1

110. NAD kinase, EC 2.7.1.23
   ATP + Nicotinamide adenine dinucleotide => ADP + H+ + Nicotinamide adenine dinucleotide phosphate  (cytosol)
   Genes: WP_041345483.1

111. NAD synthase (nh3), EC 6.3.1.5
   ATP + Deamino-NAD+ + Ammonium => AMP + H+ + Nicotinamide adenine dinucleotide + Diphosphate  (cytosol)
   Genes: WP_011314516.1

112. Nmn hydrolysis, EC 3.1.3.5
   H2O + NMN => Phosphate + N Ribosylnicotinamide C11H15N2O5  (extracellular space)
   Genes: WP_011315823.1

113. Coproporphyrinogen oxidase (O2 required), EC 1.3.3.3
   Coproporphyrinogen III + 2 H+ + O2 => 2 CO2 + 2 H2O + Protoporphyrinogen IX  (cytosol)
   Genes: WP_011315824.1

114. Protoporphyrinogen oxidase (aerobic), EC 1.3.3.4
   1.5 O2 + Protoporphyrinogen IX => 3 H2O + Protoporphyrin  (cytosol)
   Genes: WP_011313438.1 or WP_011315726.1

115. Glutamate-1-semialdehyde aminotransferase, EC 5.4.3.8
   L-Glutamate 1-semialdehyde <=> 5-Amino-4-oxopentanoate  (cytosol)
   Genes: WP_011314020.1 or WP_011315603.1

116. Porphobilinogen synthase, EC 4.2.1.24
   2 5-Amino-4-oxopentanoate => H+ + 2 H2O + Porphobilinogen  (cytosol)
   Genes: WP_011315165.1

117. Hydroxymethylbilane synthase, EC 4.3.1.8
   H2O + 4 Porphobilinogen => Hydroxymethylbilane + 4 Ammonium  (cytosol)

118. Uroporphyrinogen-III synthase, EC 4.2.1.75
   Hydroxymethylbilane => H2O + Uroporphyrinogen III  (cytosol)

119. Uroporphyrinogen methyltransferase, EC 2.1.1.107
   2 S-Adenosyl-L-methionine + Uroporphyrinogen III => 2 S-Adenosyl-L-homocysteine + Dihydrosirohydrochlorin + H+  (cytosol)
   Genes: WP_011315960.1

120. Sirohydrochlorin dehydrogenase (NAD), EC 1.3.1.76
   Dihydrosirohydrochlorin + Nicotinamide adenine dinucleotide => H+ + Nicotinamide adenine dinucleotide - reduced + Sirohydrochlorin  (cytosol)
   Genes: WP_011315960.1

121. Uroporphyrinogen decarboxylase (uroporphyrinogen III), EC 4.1.1.37
   4 H+ + Uroporphyrinogen III => 4 CO2 + Coproporphyrinogen III  (cytosol)
   Genes: WP_041344812.1

122. Glutamyl-tRNA reductase, EC 1.2.1.70
   L-Glutamyl-tRNA(Glu) + H+ + Nicotinamide adenine dinucleotide phosphate - reduced => L-Glutamate 1-semialdehyde + Nicotinamide adenine dinucleotide phosphate + TRNA (Glu)  (cytosol)

123. Glutamyl-tRNA synthetase, EC 6.1.1.24
   ATP + L-Glutamate + TRNA (Glu) => AMP + L-Glutamyl-tRNA(Glu) + Diphosphate  (cytosol)
   Genes: WP_011314067.1 or WP_041344971.1

Subsystem: Cofactor and Prosthetic Group Biosynthesis